# LOC107435239 targets

Organism: Ziziphus jujuba
Source: PlantRegMap
Method: promoter scan with the factor's binding motif, no further support

Genes with the motif in their promoter (280):
LOC107429008, LOC107429168, LOC107414112, LOC107405893, LOC107433632, LOC107433596, LOC107405027, LOC107435571, LOC107416576, LOC107434899, LOC107414940, LOC107420867, LOC107403276, LOC107433859, LOC107416378, LOC107430441, LOC107405514, LOC107434079, LOC107414109, LOC107424134, LOC107412522, LOC107429645, LOC107430063, LOC107421260, LOC107433521,
LOC107427317, LOC107407859, LOC107417095, LOC107430364, LOC107427347, LOC107412776, LOC107426557, LOC107420000, LOC107424652, LOC107413778, LOC107430186, LOC107432493, LOC107422637, LOC107423204, LOC107416667, LOC107411237, LOC107428663, LOC107418018, LOC107421763, LOC107410049, LOC107418012, LOC107435041, LOC107426536, LOC107418994, LOC107407067,
LOC107435142, LOC107427037, LOC107416425, LOC107416526, LOC107418591, LOC107406234, LOC107422574, LOC107416951, LOC107411022, LOC107415960, LOC107414084, LOC107405895, LOC107422127, LOC107415883, LOC107434592, LOC107405982, LOC107406597, TRNAA-CGC, LOC107416689, LOC107406243, LOC107412751, LOC107405505, LOC107413907, LOC107427892, LOC107406627,
LOC107419451, LOC107420053, LOC107418692, LOC107423166, LOC107431243, LOC107419136, LOC107415391, LOC107416636, LOC107408037, LOC107420186, LOC107411242, LOC107407044, LOC107419295, LOC107418990, LOC107420635, LOC107404406, LOC107421011, LOC107415589, LOC107418968, LOC107403462, LOC107404346, LOC107412091, LOC107403458, LOC107408048, LOC107421343,
LOC107432857, LOC107415446, LOC107413447, LOC107419229, LOC107426763, LOC107426572, LOC107428744, LOC107408526, LOC107431287, LOC107434672, LOC107416108, LOC107412875, LOC107406226, LOC107408396, LOC107428294, LOC107408141, LOC107408412, LOC107403316, LOC107419230, LOC107415623, LOC107413330, LOC107423463, LOC107420424, LOC107428832, LOC107415498,
LOC107404899, LOC107421739, LOC107424434, LOC107434558, LOC107419269, LOC107408503, LOC107427038, LOC107416317, LOC107435334, LOC107408518, LOC107427792, LOC107412372, LOC107407744, LOC107425366, LOC107406045, LOC107430684, LOC107426518, TRNAI-UAU, LOC107422772, LOC107417986, TRNAP-UGG, LOC107427286, LOC107420252, LOC107419138, LOC107433346,
LOC107429442, LOC107414320, LOC107412793, LOC107423629, LOC107428147, LOC107413258, LOC107411411, LOC107419442, LOC107422765, LOC107422203, LOC107425535, LOC107412111, LOC107433602, LOC107430778, LOC107414248, LOC107424680, LOC107433515, LOC107431477, LOC107408511, LOC107427329, LOC107413163, LOC107403273, LOC107412321, LOC107418395, LOC107431526,
LOC107423528, LOC107420607, LOC107423020, LOC107418387, LOC107434784, LOC107435329, LOC107404103, LOC107429345, LOC107425091, LOC107435002, LOC107417533, LOC107418922, LOC107414082, LOC107407873, LOC107419173, LOC107411694, LOC107430393, LOC107413509, LOC107417796, LOC107432679, LOC107418158, LOC107424747, LOC107421068, LOC107427566, LOC107417823,
LOC107411726, LOC107412429, LOC107404408, LOC107415522, LOC107423572, LOC107404646, LOC107429124, LOC107405292, LOC107405293, LOC107423186, LOC107414125, LOC107417932, TRNAG-CCC, LOC107429421, LOC107410996, LOC107415861, LOC107434409, LOC107419209, LOC107425534, LOC107424488, LOC107419270, LOC107423936, LOC107408591, LOC107421721, LOC107421868,
LOC107422957, LOC107429624, LOC107419287, LOC107432818, LOC107433958, LOC107435590, LOC107403349, LOC107419491, LOC107413585, LOC107434661, LOC107419266, LOC107426783, LOC107403709, LOC107425941, LOC107407832, LOC107408816, LOC107415636, LOC107430766, LOC107433937, LOC107408627, LOC107406636, LOC107415173, LOC107434668, LOC107423102, LOC107432225,
LOC107405891, LOC107414158, LOC107433623, LOC107408363, LOC107428429, TRNAK-CUU, LOC107411695, LOC107424105, LOC107425817, LOC107435774, LOC107405808, LOC107432164, LOC107422331, LOC107419268, LOC107424490, LOC107413762, LOC107426264, LOC107403547, LOC107431136, LOC107423090, LOC107432259, LOC107434765, LOC107435565, LOC107430569, LOC107424118,
LOC107407295, LOC107412025, LOC107415763, LOC107429452, LOC107404386

Product: NAC domain-containing protein 83
